Polypeptide chain elongation in Nitrosomonas mobilis

Class: Protein biosynthesis. Proteins placed by automatic annotation (unreviewed entries).

Other members. Genes: efp (NSMM_260043, A0A1G5SCN6), efp (NSMM_380117, A0A1G5SE73)
